Glyoxylate and dicarboxylate metabolism in Photobacterium phosphoreum
Subsystem of Photobacterium_phosphoreum_S22_bc18__testmultiplegenomes.RAST.fbamodel (TheMEMOLab/SalmonMicrobialGenomeAtlas_SMGA), a genome-scale metabolic model of Photobacterium phosphoreum. It holds 10 reactions and 15 genes.
The model file names no subsystems; reactions are grouped by the subsystem or pathway that their identifiers have in BiGG, VMH, KEGG or MetaCyc, so a group may be only a fragment of its pathway.

1. isocitrate glyoxylate lyase succinate forming, EC 4.1.3.1
   Isocitrate -> Succinate + Glyoxalate  (cytosol_0)
   Genes: Photobacterium_phosphoreum_S22_bc18__testmultiplegenomes.RAST.CDS.170

2. Glycolate:NADP+ oxidoreductase, EC 1.1.1.26, 1.1.1.79
   NADPH + Glyoxalate + H+ -> NADP + Glycolate  (cytosol_0)
   Genes: Photobacterium_phosphoreum_S22_bc18__testmultiplegenomes.RAST.CDS.2931

3. 4 hydroxy 2 oxoglutarate glyoxylate lyase pyruvate forming, EC 4.1.3.16, 4.1.3.42
   4-Hydroxy-2-oxoglutarate <-> Pyruvate + Glyoxalate  (cytosol_0)
   Genes: Photobacterium_phosphoreum_S22_bc18__testmultiplegenomes.RAST.CDS.3093 and Photobacterium_phosphoreum_S22_bc18__testmultiplegenomes.RAST.CDS.3093

4. hydrogen-peroxide:hydrogen-peroxide oxidoreductase, EC 1.11.1.21, 1.11.1.6
   2 H2O + O2 -> 2 H2O2  (cytosol_0)
   Genes: Photobacterium_phosphoreum_S22_bc18__testmultiplegenomes.RAST.CDS.4092 or Photobacterium_phosphoreum_S22_bc18__testmultiplegenomes.RAST.CDS.3869

5. Glycerate NAD plus oxidoreductase, EC 1.1.1.60
   NAD + Glycerate <-> NADH + H+ + Tartronate semialdehyde  (cytosol_0)
   Genes: Photobacterium_phosphoreum_S22_bc18__testmultiplegenomes.RAST.CDS.3306

6. Glycerate NADP plus oxidoreductase, EC 1.1.1.60
   NADP + Glycerate <-> NADPH + H+ + Tartronate semialdehyde  (cytosol_0)
   Genes: Photobacterium_phosphoreum_S22_bc18__testmultiplegenomes.RAST.CDS.3306

7. 3 Hydroxybutanoyl CoA NADP plus oxidoreductase, EC 1.1.1.36
   NADP + (R)-3-Hydroxybutanoyl-CoA <-> NADPH + H+ + Acetoacetyl-CoA  (cytosol_0)
   Genes: Photobacterium_phosphoreum_S22_bc18__testmultiplegenomes.RAST.CDS.3219

8. 10-Formyltetrahydrofolate amidohydrolase, EC 3.5.1.10
   H2O + 10-Formyltetrahydrofolate -> Formate + H+ + Tetrahydrofolate  (cytosol_0)
   Genes: Photobacterium_phosphoreum_S22_bc18__testmultiplegenomes.RAST.CDS.460

9. Formate:NAD+ oxidoreductase, EC 1.17.1.9, 1.2.1.2
   NAD + Formate -> NADH + CO2  (cytosol_0)
   Genes: (Photobacterium_phosphoreum_S22_bc18__testmultiplegenomes.RAST.CDS.1042 or Photobacterium_phosphoreum_S22_bc18__testmultiplegenomes.RAST.CDS.141) or (Photobacterium_phosphoreum_S22_bc18__testmultiplegenomes.RAST.CDS.143 or Photobacterium_phosphoreum_S22_bc18__testmultiplegenomes.RAST.CDS.144) or Photobacterium_phosphoreum_S22_bc18__testmultiplegenomes.RAST.CDS.142

10. 2-Phosphoglycolate phosphohydrolase, EC 3.1.3.18
   H2O + 2-Phosphoglycolate -> Phosphate + Glycolate  (cytosol_0)
   Genes: Photobacterium_phosphoreum_S22_bc18__testmultiplegenomes.RAST.CDS.928 or Photobacterium_phosphoreum_S22_bc18__testmultiplegenomes.RAST.CDS.2365